Lysine biosynthesis in Dokdonia 4H-3-7-5

Genome GCF_000212355.1 (Bacteroidota); 10 of 12 orthologous groups present.

- MetL1, Aspartate kinase (COG0527; EC 2.7.2.4): KRODI_RS04860 (WP_013750464.1, 416 aa), KRODI_RS07550 (WP_013751000.1, 441 aa), KRODI_RS12270 (WP_013751929.1, 811 aa)
  L-aspartate + ATP = 4-phospho-L-aspartate + ADP
- Asd, Aspartate-semialdehyde dehydrogenase (COG0136; EC 1.2.1.11): KRODI_RS06560 (WP_013750806.1, 329 aa)
  L-aspartate 4-semialdehyde + phosphate + NADP(+) = 4-phospho-L-aspartate + NADPH + H(+)
- DapA, 4-hydroxy-tetrahydrodipicolinate synthase (COG0329; EC 4.3.3.7): KRODI_RS02120 (WP_013749920.1, 294 aa), KRODI_RS04435 (WP_013750377.1, 304 aa)
  L-aspartate 4-semialdehyde + pyruvate = (2S,4S)-4-hydroxy-2,3,4,5-tetrahydrodipicolinate + H2O + H(+)
- DapB, 4-hydroxy-tetrahydrodipicolinate reductase (COG0289; EC 1.17.1.8): KRODI_RS02295 (WP_013749955.1, 234 aa)
  (1) (S)-2,3,4,5-tetrahydrodipicolinate + NAD(+) + H2O = (2S,4S)-4-hydroxy-2,3,4,5-tetrahydrodipicolinate + NADH + H(+). (2) (S)-2,3,4,5-tetrahydrodipicolinate + NADP(+) + H2O = (2S,4S)-4-hydroxy-2,3,4,5-tetrahydrodipicolinate + NADPH + H(+)
- DapD, Tetrahydrodipicolinate N-succinyltransferase (COG2171; EC 2.3.1.117): KRODI_RS01190 (WP_013749738.1, 271 aa)
  (S)-2,3,4,5-tetrahydrodipicolinate + succinyl-CoA + H2O = (S)-2-succinylamino-6-oxoheptanedioate + CoA
- AbgB, N-acetyldiaminopimelate deacetylase (COG1473; EC 3.5.1.47): KRODI_RS13505 (WP_013752178.1, 425 aa), KRODI_RS13515 (WP_013752180.1, 425 aa), KRODI_RS14950 (WP_013752466.1, 477 aa)
  N-acetyl-(2S,6S)-2,6-diaminopimelate + H2O = (2S,6S)-2,6-diaminopimelate + acetate
- DapF, Diaminopimelate epimerase (COG0253; EC 5.1.1.7): KRODI_RS00900 (WP_013749680.1, 258 aa)
  (2S,6S)-2,6-diaminopimelate = meso-2,6-diaminopimelate
- LysA, Diaminopimelate decarboxylase (COG0019; EC 4.1.1.20): KRODI_RS00100 (WP_013749519.1, 401 aa)
  meso-2,6-diaminopimelate + H(+) = L-lysine + CO2
- LysX, LysW-2-aminoadipate ligase (COG0189; EC 6.3.2.43): KRODI_RS05465 (WP_013750585.1, 290 aa), KRODI_RS08550 (WP_013751200.1, 290 aa)
  [amino-group carrier protein]-C-terminal-L-glutamate + L-2-aminoadipate + ATP = [amino-group carrier protein]-C-terminal-N-(1,4-dicarboxybutan-1-yl)-L-glutamine + ADP + phosphate + H(+)
- Saccharopine reductase, EC 1.5.1.10 (COG1748): KRODI_RS06865 (WP_013750865.1, 456 aa)
Not found in this genome: ARO8 (COG1167), Lys2b (COG3320)
